FAD biosynthesis in Meiothermus ruber DSM 1279

Class: Cofactor biosynthesis. Proteins placed by automatic annotation (unreviewed entries).

Sub-pathway: FAD from FMN
Step 1 of 1: FAD synthase (EC 2.7.7.2); riboflavin kinase (EC 2.7.1.26). Genes: Mrub_0996 (D3PQM8)
  FMN + ATP + H(+) = FAD + diphosphate [RHEA:17237]
  riboflavin + ATP = FMN + ADP + H(+) [RHEA:14357]
